Gut microbiome atlas model msp_1096: Drug metabolism - other enzymes
Organism: unclassified Oscillospiraceae (metagenomic species pangenome msp_1096)
11 reactions.
The model file names no subsystems; reactions are grouped by the subsystem or pathway that their identifiers have in BiGG, VMH, KEGG or MetaCyc, so a group may be only a fragment of its pathway.

reaction | equation | compartment | EC | gene rule | PMID
rxn11749: 5'-deoxy-5-fluorocytidine aminohydrolase | NH3 + Doxifluridine => H2O + H+ + 5'-Deoxy-5-fluorocytidine | cytosol | 3.5.4.5 | - | -
rxn11755: 5,6-dihydro-5-fluorouracil amidohydrolase | H2O + 5-Fluorodihydrouracil => H+ + 2-Fluoro-3-ureidopropionic acid | cytosol | 3.5.2.2 | - | -
rxn11757: 5-fluorouridine:phosphate alpha-D-ribosyltransferase | Ribose 1-phosphate + 5-FU <=> Phosphate + H+ + 5-Fluorouridine | cytosol | 2.4.2.3 | - | -
rxn11760: ATP:5-fluorouridine 5'-phosphotransferase | ATP + 5-Fluorouridine <=> ADP + 5-Fluorouridine monophosphate | cytosol | 2.7.1.48 | - | -
rxn11759: 5-fluorouridine monophosphate:diphosphate | PRPP + 5-FU => PPi + 5-Fluorouridine monophosphate | cytosol | 2.4.2.10 | - | -
rxn11761: ATP:5-fluorodeoxyuridine 5'-phosphotransferase | ATP + Floxuridine => ADP + 5-Fluorodeoxyuridine monophosphate | cytosol | 2.7.1.21 | - | -
rxn11765: 6-thioinosine 5'-monophosphate:diphosphate | PRPP + Mercaptopurine <=> PPi + 6-Thioinosine 5'-monophosphate | cytosol | 2.4.2.8 | - | -
rxn11766: 6-methylthiopurine 5'-monophosphate ribonucleotide:diphosphate | PRPP + 6-Methylmercaptopurine => PPi + 6-Methylthioinosine-5'-monophosphate | cytosol | 2.4.2.8 | - | -
rxn11773: 6-thioguanosine monophosphate:diphosphate | PRPP + Thioguanine <=> PPi + 6-Thioguanosine monophosphate | cytosol | 2.4.2.8 | - | -
rxn11772: 6-thioxanthine 5'-monophosphate:L-glutamine amido-ligase | PPi + AMP + L-Glutamate + H+ + 6-Thioguanosine monophosphate => H2O + ATP + L-Glutamine + 6-Thioxanthine 5'-monophosphate | cytosol | 6.3.5.2 | - | -
rxn11788: SN38 glucuronide glucuronosohydrolase | H2O + SN-38G => Glucuronate + SN-38 | cytosol | 3.2.1.31 | - | -